# Lipid metabolism > glycerolipid metabolism > glycerolipid degradation > phospholipase activities > phospholipase A2 activities > phospholipase A2 (pPLA2-III)

Organism: Physcomitrium patens
Source: MapMan bin assignment (MapMan store resource 542)

Genes assigned to this bin (3):
- pp3c8_3580v3.1
- pp3c6_20800v3.1
- pp3c5_9670v3.1

Identifier: 5.2.10.2.2.4
Parent bin: Lipid metabolism > glycerolipid metabolism > glycerolipid degradation > phospholipase activities > phospholipase A2 activities
